L-arginine biosynthesis in Yoonia maritima

Class: Amino-acid biosynthesis. Proteins placed by automatic annotation (unreviewed entries).

Sub-pathway: N(2)-acetyl-L-ornithine from L-glutamate
Step 1 of 4: amino-acid N-acetyltransferase (EC 2.3.1.1); glutamate N-acetyltransferase (EC 2.3.1.35). Genes: argJ (CLV80_11139, A0A2T0VVI1)
  L-glutamate + acetyl-CoA = N-acetyl-L-glutamate + CoA + H(+) [RHEA:24292]
  N(2)-acetyl-L-ornithine + L-glutamate = N-acetyl-L-glutamate + L-ornithine [RHEA:15349]
Step 2 of 4: acetylglutamate kinase (EC 2.7.2.8). Genes: argB (CLV80_109107, A0A2T0VWL4)
  N-acetyl-L-glutamate + ATP = N-acetyl-L-glutamyl 5-phosphate + ADP [RHEA:14629]
Step 3 of 4: N-acetyl-gamma-glutamyl-phosphate reductase (EC 1.2.1.38). Genes: argC (CLV80_103161, A0A2T0W1K8)
  N-acetyl-L-glutamate 5-semialdehyde + phosphate + NADP(+) = N-acetyl-L-glutamyl 5-phosphate + NADPH + H(+) [RHEA:21588]
Step 4 of 4: acetylornithine transaminase (EC 2.6.1.11). Genes: argD (CLV80_102217, A0A2T0W307)
  N(2)-acetyl-L-ornithine + 2-oxoglutarate = N-acetyl-L-glutamate 5-semialdehyde + L-glutamate [RHEA:18049]

Sub-pathway: carbamoyl phosphate from bicarbonate
Step 1 of 1: carbamoyl-phosphate synthase (glutamine-hydrolyzing) (EC 6.3.5.5). Genes: carA (CLV80_104373, A0A2T0W0V2)
  hydrogencarbonate + L-glutamine + 2 ATP + H2O = carbamoyl phosphate + L-glutamate + 2 ADP + phosphate + 2 H(+) [RHEA:18633]
  L-glutamine + H2O = L-glutamate + NH4(+) [RHEA:15889]
Step 1 of 1: carbamoyl-phosphate synthase (glutamine-hydrolyzing) (EC 6.3.5.5); carbamoyl-phosphate synthase (ammonia) (EC 6.3.4.16). Genes: carB (CLV80_102189, A0A2T0W2U5)
  hydrogencarbonate + L-glutamine + 2 ATP + H2O = carbamoyl phosphate + L-glutamate + 2 ADP + phosphate + 2 H(+) [RHEA:18633]
  hydrogencarbonate + NH4(+) + 2 ATP = carbamoyl phosphate + 2 ADP + phosphate + 2 H(+) [RHEA:18029]

Sub-pathway: L-arginine from L-ornithine and carbamoyl phosphate
Step 2 of 3: argininosuccinate synthase (EC 6.3.4.5). Genes: argG (CLV80_11170, A0A2T0VVK4)
  L-citrulline + L-aspartate + ATP = 2-(N(omega)-L-arginino)succinate + AMP + diphosphate + H(+) [RHEA:10932]
Step 3 of 3: argininosuccinate lyase (EC 4.3.2.1). Genes: argH (CLV80_11545, A0A2T0VTY3)
  2-(N(omega)-L-arginino)succinate = fumarate + L-arginine [RHEA:24020]
